PSTPIP1: predicted functional interactions
Reactome functional interaction network. Organism: Homo sapiens.

- PSTPIP1 has a predicted functional interaction (classifier score) with ABL1 (0.93), CD2 (0.89), FASLG (0.94), HSPA1A (0.89), INPP5D (0.89), PTPN22 (0.94).